Butanoate metabolism in Bianquea renquensis
Subsystem of 2763661.3 (emmamglass/ProbioticsAndWomensHealth), a genome-scale metabolic model of Bianquea renquensis. It holds 4 reactions and 5 genes.
The model file names no subsystems; reactions are grouped by the subsystem or pathway that their identifiers have in BiGG, VMH, KEGG or MetaCyc, so a group may be only a fragment of its pathway.
The model names genes by KEGG entries, such as carg:RSJ17_06480. These are probably homologs, not this organism's own genes.

1. rxn02527, EC 1.1.1.-
   Butanal + NADH + H+ <-> n-Butanol + NAD  (cytosol)
   Genes: carg:RSJ17_06480 or ebm:SG0102_28060 or ibu:IB211_02734c

2. ENZRXN-201-RXN, EC 1.1.1.-
   NADPH + H+ + Butanal <-> NADP + n-Butanol  (cytosol)
   Genes: carg:RSJ17_06480 or ebm:SG0102_28060 or ibu:IB211_02734c

3. butanal dehydrogenase, EC 1.2.1.10, 1.2.1.57, 1.2.1.87
   NAD + CoA + Butanal <-> Butyryl-CoA + NADH + H+  (cytosol)
   Genes: cpy:Cphy_3925

4. RXN-8889, EC 2.8.3.-
   4-Hydroxybutanoate + Acetyl-CoA <-> 4-Hydroxybutyryl-CoA + Acetate  (cytosol)
   Genes: med:MELS_0437

Genes: carg:RSJ17_06480, ebm:SG0102_28060, ibu:IB211_02734c, cpy:Cphy_3925, med:MELS_0437